Glycerol degradation via glycerol kinase pathway in Anseongella ginsenosidimutans

Class: Polyol metabolism. Proteins placed by automatic annotation (unreviewed entries).

Sub-pathway: sn-glycerol 3-phosphate from glycerol
Step 1 of 1: glycerol kinase (EC 2.7.1.30). Genes: glpK (EDD80_104172, A0A4R3KTH6)
  glycerol + ATP = sn-glycerol 3-phosphate + ADP + H(+) [RHEA:21644]
